Pathway: Pentose and glucuronate interconversions - Colletes gigas
KEGG pathway cgig00040
Organism: Colletes gigas (Eukaryotes > Animals > Insects > Hymenoptera)
Genes are placed on KEGG's reference pathway by orthology. The organism may not use every step.
Class: Metabolism > Carbohydrate metabolism

## Glucuronate pathway (uronate pathway) (module M00014, complete in this genome)
(1) UDP-glucose <=> UDP-glucuronate. UDP-glucose + H2O + 2 NAD+ <=> UDP-glucuronate + 2 NADH + 2 H+ (R00286, EC 1.1.1.22). Catalysed by UDPglucose 6-dehydrogenase: sgl (122399360).
(2) UDP-glucuronate <=> beta-D-Glucuronoside. UDP-glucuronate + ROH <=> UDP + beta-D-Glucuronoside (R01383, EC 2.4.1.17). Catalysed by glucuronosyltransferase: 122395034, 122396151, 122396157, 122399902, 122404544, 122404545, 122404547.
(3) beta-D-Glucuronoside => D-Glucuronate. H2O + beta-D-Glucuronoside <=> D-Glucuronate + Alcohol (R01478, EC 3.2.1.31). Catalysed by beta-glucuronidase: 122396528.
(4) D-Glucuronate <=> L-Gulonate. L-Gulonate + NADP+ <=> D-Glucuronate + NADPH + H+ (R01481, EC 1.1.1.2). Catalysed by alcohol dehydrogenase (NADP+): 122399272, 122402421.
(5) L-Gulonate <=> 3-Dehydro-L-gulonate. L-Gulonate + NAD+ <=> 3-Dehydro-L-gulonate + NADH + H+ (R02640, EC 1.1.1.45). Catalysed by L-gulonate 3-dehydrogenase: Had1 (122395521).
(6) 3-Dehydro-L-gulonate <=> L-Xylulose. Reaction R01905. No gene is listed for this step.
(7) L-Xylulose <=> Xylitol. Xylitol + NADP+ <=> L-Xylulose + NADPH + H+ (R01904, EC 1.1.1.10). Catalysed by L-xylulose reductase: 122395254.
(8) Xylitol <=> D-Xylulose. Xylitol + NAD+ <=> D-Xylulose + NADH + H+ (R01896, EC 1.1.1.14). Catalysed by L-iditol 2-dehydrogenase: 122402443.
(9) D-Xylulose <=> D-Xylulose 5-phosphate. ATP + D-Xylulose <=> ADP + D-Xylulose 5-phosphate (R01639, EC 2.7.1.17). Catalysed by xylulokinase: 122398903.

## Further reactions
  D-Glucose 1-phosphate => UDP-glucose. UTP + D-Glucose 1-phosphate <=> Diphosphate + UDP-glucose (R00289, EC 2.7.7.9). Catalysed by UTP--glucose-1-phosphate uridylyltransferase: UGP (122397580).
  Xylitol <=> D-Xylose. Xylitol + NADP+ <=> D-Xylose + NADPH + H+ (R01431, EC 1.1.1.21). Catalysed by aldehyde reductase: 122405394, 122405395, 122405396.
  D-Xylose => D-Xylonolactone. D-Xylose + NADP+ <=> D-Xylonolactone + NADPH + H+ (R01430, EC 1.1.1.179). Catalysed by dihydrodiol dehydrogenase / D-xylose 1-dehydrogenase (NADP): 122403662.
  D-Ribulose 5-phosphate <=> D-Xylulose 5-phosphate (R01529, EC 5.1.3.1). Catalysed by ribulose-phosphate 3-epimerase: Rpe (122397405).
  D-Ribulose <=> D-Ribulose 5-phosphate. ATP + D-Ribulose <=> ADP + D-Ribulose 5-phosphate (R01526, EC 2.7.1.47). Catalysed by D-ribulokinase: 122398695.
  L-Arabitol <=> L-Arabinose. L-Arabitol + NAD+ <=> L-Arabinose + NADH + H+ (R01758, EC 1.1.1.21). Catalysed by aldehyde reductase: 122405394, 122405395, 122405396.
  L-Arabitol <=> L-Arabinose. L-Arabitol + NADP+ <=> L-Arabinose + NADPH + H+ (R01759, EC 1.1.1.21). Catalysed by aldehyde reductase: 122405394, 122405395, 122405396.

## Modules complete in this genome
  Glucuronate pathway (uronate pathway) (M00014)
